Organism: Daucus carota
Source: MapMan bin assignment (PLAZA 5.0)

Genes assigned to this bin (1):
- DCAR_021672

MapMan bin: RNA processing > RNA 3'-end processing > mRNA polyadenylation > Cleavage Factor II (CF-IIm) complex > component Clp1
Identifier: 16.3.1.5.1
Parent bin: RNA processing > RNA 3'-end processing > mRNA polyadenylation > Cleavage Factor II (CF-IIm) complex
